A KEGG organism pathway
Organism: Monomorium pharaonis (pharaoh ant) (Eukaryotes > Animals > Insects > Hymenoptera)
The steps and any description are KEGG's general ones. This genome's genes are matched to them by orthology.

Genes
- 105830806: insulin-degrading enzyme [K01408; EC 3.4.24.56]
- Ide (105839814): insulin-degrading enzyme isoform X1 [K01408; EC 3.4.24.56]
- Lerp (105835539): cation-independent mannose-6-phosphate receptor [K06564]

Name of this pathway: Virion - Herpesvirus - Monomorium pharaonis (pharaoh ant)
KEGG pathway mpha03266
Class: Genetic Information Processing > Information processing in viruses
